One subsystem of EMBL GEMs Thermodesulfobacterium geofontis OPF15, a genome-scale metabolic model of Thermodesulfobacterium geofontis OPF15: 11 reactions and 11 genes.
The model file names no subsystems; reactions are grouped by the subsystem or pathway that their identifiers have in BiGG, VMH, KEGG or MetaCyc, so a group may be only a fragment of its pathway.

reaction | equation | compartment | EC | gene rule | PMID
Aspartate kinase | L-Aspartate + ATP ⇌ 4-Phospho-L-aspartate + ADP | cytosol | 2.7.2.4 | WP_013909526.1 | -
Aspartate-semialdehyde dehydrogenase | L-Aspartate 4-semialdehyde + Nicotinamide adenine dinucleotide phosphate + Phosphate ⇌ 4-Phospho-L-aspartate + H+ + Nicotinamide adenine dinucleotide phosphate - reduced | cytosol | 1.2.1.11 | WP_013909938.1 | -
Homoserine dehydrogenase (NADPH) | L-Homoserine + Nicotinamide adenine dinucleotide phosphate ⇌ L-Aspartate 4-semialdehyde + H+ + Nicotinamide adenine dinucleotide phosphate - reduced | cytosol | 1.1.1.3 | WP_013909779.1 | -
Dihydrodipicolinate synthase | L-Aspartate 4-semialdehyde + Pyruvate → 2,3-Dihydrodipicolinate + H+ + 2 H2O | cytosol | - | WP_013909257.1 | -
Dihydrodipicolinate reductase (NADPH) | 2,3-Dihydrodipicolinate + H+ + Nicotinamide adenine dinucleotide phosphate - reduced → Nicotinamide adenine dinucleotide phosphate + 2,3,4,5-Tetrahydrodipicolinate | cytosol | 1.3.1.26 | WP_013908949.1 | -
Tetrahydrodipicolinate succinylase | H2O + Succinyl-CoA + 2,3,4,5-Tetrahydrodipicolinate → Coenzyme A + N-Succinyl-2-L-amino-6-oxoheptanedioate | cytosol | 2.3.1.117 | - | -
Succinyldiaminopimelate transaminase | 2-Oxoglutarate + N-Succinyl-LL-2,6-diaminoheptanedioate ⇌ L-Glutamate + N-Succinyl-2-L-amino-6-oxoheptanedioate | cytosol | 2.6.1.17 | WP_013908954.1 or WP_013909176.1 | -
Succinyl-diaminopimelate desuccinylase | H2O + N-Succinyl-LL-2,6-diaminoheptanedioate → LL-2,6-Diaminoheptanedioate + Succinate | cytosol | 3.5.1.18 | WP_013910003.1 | -
Diaminopimelate epimerase | LL-2,6-Diaminoheptanedioate ⇌ Meso-2,6-Diaminoheptanedioate | cytosol | 5.1.1.7 | WP_013909256.1 | -
Diaminopimelate decarboxylase | Meso-2,6-Diaminoheptanedioate + H+ → CO2 + L-Lysine | cytosol | 4.1.1.20 | WP_013909499.1 | -
Threonine synthase | H2O + O-Phospho-L-homoserine → Phosphate + L-Threonine | cytosol | 4.2.3.1 | WP_013910332.1 | -

Subsystem: Threonine and Lysine Metabolism